Triacylglycerol biosynthesis in Asparagus officinalis

Class: Glycerolipid metabolism. Proteins placed by automatic annotation (unreviewed entries).

Member: diacylglycerol O-acyltransferase (EC 2.3.1.20). Genes: A4U43_C04F13260 (A0A5P1F2C1)
  an acyl-CoA + a 1,2-diacyl-sn-glycerol = a triacyl-sn-glycerol + CoA [RHEA:10868]
Member: diacylglycerol O-acyltransferase (EC 2.3.1.20); long-chain-alcohol O-fatty-acyltransferase (EC 2.3.1.75). Genes: A4U43_C07F21550 (A0A5P1EFQ3), A4U43_C07F21570 (A0A5P1EGV1), A4U43_C05F19940 (A0A5P1EVG4), A4U43_C04F13250 (A0A5P1F111), A4U43_C01F16610 (A0A5P1FUJ5)
  an acyl-CoA + a 1,2-diacyl-sn-glycerol = a triacyl-sn-glycerol + CoA [RHEA:10868]
  a long chain fatty alcohol + a fatty acyl-CoA = a long-chain alcohol wax ester + CoA [RHEA:38443]
Other members. Genes: A4U43_C01F23940 (A0A5P1FVX5)
